Taurine and hypotaurine metabolism - Citrobacter braakii
KEGG pathway cbra00430
Organism: Citrobacter braakii (Prokaryotes > Bacteria > Enterobacteria > Citrobacter)
The steps and any description are KEGG's general ones. This genome's genes are matched to them by orthology.
Class: Metabolism > Metabolism of other amino acids

Phosphate acetyltransferase-acetate kinase pathway, acetyl-CoA => acetate (module M00579, complete in this genome)
(1) Acetyl-CoA <=> Acetyl phosphate. Acetyl-CoA + Orthophosphate <=> CoA + Acetyl phosphate (R00230, EC 2.3.1.8). Catalysed by phosphate acetyltransferase: A6J81_24740.
(2) Acetyl phosphate <=> Acetate. ATP + Acetate <=> ADP + Acetyl phosphate (R00315, EC 2.7.2.1). Catalysed by acetate kinase: A6J81_24745.

Further reactions
* Taurine => 5-L-Glutamyl-taurine. (5-L-Glutamyl)-peptide + Taurine <=> Peptide + 5-L-Glutamyl-taurine (R01687, EC 2.3.2.2). Catalysed by gamma-glutamyltranspeptidase / glutathione hydrolase: A6J81_18730.
* Taurine => Aminoacetaldehyde + Sulfite. Taurine + 2-Oxoglutarate + Oxygen <=> Sulfite + Aminoacetaldehyde + Succinate + CO2 (R05320, EC 1.14.11.17). Catalysed by taurine dioxygenase: A6J81_11410.

Modules complete in this genome
* Phosphate acetyltransferase-acetate kinase pathway, acetyl-CoA => acetate (M00579)
